# Propanoate metabolism - Phocoenobacter skyensis
KEGG pathway psky00640
Organism: Phocoenobacter skyensis (Prokaryotes > Bacteria > other Gammaproteobacteria > Phocoenobacter)
Projected from a reference pathway through KEGG orthologs, so not all of it need apply to this organism.
Class: Metabolism > Carbohydrate metabolism

Reactions:
* 3-Oxopropanoate => Acetyl-CoA. 3-Oxopropanoate + CoA + NAD+ <=> Acetyl-CoA + CO2 + NADH + H+ (R00705, EC 1.2.1.18, 1.2.1.27). Catalysed by malonate-semialdehyde dehydrogenase (acetylating) / methylmalonate-semialdehyde dehydrogenase: A6B44_02930.
* 3-Oxopropanoate => Acetyl-CoA. 3-Oxopropanoate + CoA + NADP+ <=> Acetyl-CoA + CO2 + NADPH + H+ (R00706, EC 1.2.1.18). Catalysed by malonate-semialdehyde dehydrogenase (acetylating) / methylmalonate-semialdehyde dehydrogenase: A6B44_02930.
* (Z)-But-2-ene-1,2,3-tricarboxylate <=> (2S,3R)-3-Hydroxybutane-1,2,3-tricarboxylate. (2S,3R)-3-Hydroxybutane-1,2,3-tricarboxylate <=> (Z)-But-2-ene-1,2,3-tricarboxylate + H2O (R04425, EC 4.2.1.99). Catalysed by aconitate hydratase 2 / 2-methylisocitrate dehydratase: A6B44_03900.
* Propanoyl phosphate <=> Propanoyl-CoA. Propanoyl-CoA + Orthophosphate <=> Propanoyl phosphate + CoA (R00921, EC 2.3.1.8). Catalysed by phosphate acetyltransferase: A6B44_04805.
* 2-Oxobutanoate <=> Propanoyl-CoA. 2-Oxobutanoate + CoA <=> Propanoyl-CoA + Formate (R06987, EC 2.3.1.54). Catalysed by formate C-acetyltransferase: A6B44_08335.
* Enzyme N6-(dihydrolipoyl)lysine => Enzyme N6-(lipoyl)lysine. Enzyme N6-(dihydrolipoyl)lysine + NAD+ <=> Enzyme N6-(lipoyl)lysine + NADH + H+ (R07618, EC 1.8.1.4). Catalysed by dihydrolipoyl dehydrogenase: A6B44_00920.
* Propanoate <=> Propanoyl phosphate. ATP + Propanoate <=> ADP + Propanoyl phosphate (R01353, EC 2.7.2.1). Catalysed by acetate kinase: A6B44_04800.
* Acetyl-CoA => Malonyl-CoA. ATP + Acetyl-CoA + HCO3- <=> ADP + Orthophosphate + Malonyl-CoA (R00742, EC 6.4.1.2). Catalysed by acetyl-CoA carboxylase, biotin carboxylase subunit: A6B44_00285; acetyl-CoA carboxylase carboxyl transferase subunit alpha: A6B44_00565; acetyl-CoA carboxylase carboxyl transferase subunit beta: A6B44_03830; acetyl-CoA carboxylase biotin carboxyl carrier protein: A6B44_00280.
* (S)-Methylmalonate semialdehyde => Propanoyl-CoA. (S)-Methylmalonate semialdehyde + CoA + NAD+ <=> Propanoyl-CoA + CO2 + NADH + H+ (R00935, EC 1.2.1.27). Catalysed by malonate-semialdehyde dehydrogenase (acetylating) / methylmalonate-semialdehyde dehydrogenase: A6B44_02930.
* Succinate <=> Succinyl-CoA. ATP + Succinate + CoA <=> ADP + Orthophosphate + Succinyl-CoA (R00405, EC 6.2.1.5). Catalysed by succinyl-CoA synthetase alpha subunit: A6B44_05345; succinyl-CoA synthetase beta subunit: A6B44_05340.
* Methylglyoxal => Hydroxyacetone. Methylglyoxal + NADPH + H+ <=> Hydroxyacetone + NADP+ (R02528, EC 1.1.1.-). Catalysed by NADP-dependent alcohol dehydrogenase: A6B44_04730.
